L-tyrosine biosynthesis in Aeromonas salmonicida subsp. pectinolytica 34mel

Class: Amino-acid biosynthesis. Proteins placed by automatic annotation (unreviewed entries).

Other members. Genes: tyrA (Asalp_18200, T0QVH4)
